Organism: Alishewanella jeotgali KCTC 22429. Proteins placed by automatic annotation (unreviewed entries).

Sub-pathway: IMP from inosine
Step 1 of 1: inosine kinase (EC 2.7.1.73). Genes: gsk (AJE_13265, H3ZH03)
  inosine + ATP = IMP + ADP + H(+) [RHEA:21140]
  guanosine + ATP = GMP + ADP + H(+) [RHEA:27710]

Pathway: IMP biosynthesis via salvage pathway (purine metabolism) in Alishewanella jeotgali KCTC 22429.
